Inositol phosphate metabolism - Rahnella aquatilis CIP 78.65 = ATCC 33071
KEGG pathway raq00562
Organism: Rahnella aquatilis CIP 78.65 = ATCC 33071 (Prokaryotes > Bacteria > Enterobacteria > Rahnella)
The steps and any description are KEGG's general ones. This genome's genes are matched to them by orthology.
Class: Metabolism > Carbohydrate metabolism

[Reactions]
1D-myo-Inositol 3-phosphate => myo-Inositol. 1D-myo-Inositol 3-phosphate + H2O <=> myo-Inositol + Orthophosphate (R01187, EC 3.1.3.25). Catalysed by myo-inositol-1(or 4)-monophosphatase: Rahaq2_1102, Rahaq2_4146.
Inositol 1-phosphate => myo-Inositol. Inositol 1-phosphate + H2O <=> myo-Inositol + Orthophosphate (R01185, EC 3.1.3.25). Catalysed by myo-inositol-1(or 4)-monophosphatase: Rahaq2_1102, Rahaq2_4146.
Glycerone phosphate => D-Glyceraldehyde 3-phosphate. D-Glyceraldehyde 3-phosphate <=> Glycerone phosphate (R01015, EC 5.3.1.1). Catalysed by triosephosphate isomerase (TIM): Rahaq2_4442.
myo-Inositol 4-phosphate => myo-Inositol. myo-Inositol 4-phosphate + H2O <=> myo-Inositol + Orthophosphate (R01186, EC 3.1.3.25). Catalysed by myo-inositol-1(or 4)-monophosphatase: Rahaq2_1102, Rahaq2_4146.
